Organism: Mus musculus (translated from human by orthology)

Regulation collected from pathway and interaction resources:
- [this gene product] activates [this gene product] [DIP, HINT, HPRD, IntAct, Kinexus, MPPI, NetPath, PhosphoSite, SIGNOR, dbPTM, iPTMnet, phosphoELM; PMID 21645859, 11448933, 11591350, 12138114, 14501110, 17586502, 18501599, 19041240, 20545947, 21414779, 24900194, 26951750, 32275863, 32459985, 36335114, 38182007, 16037379, 16793764, 7537849, 7559478, 8550552, 8940173, 8972223, 9480911, 1316909, 19047149, 10786694, 15611085, 18566589, 7493944, 7588225, 7673254, 7798258, 7834637, 11694888, 18083107, 18691976, 19369195]
- Igf1 (Insulin-like growth factor 1) activates [this gene product] [CA1, CellCall, CellChatDB, CellPhoneDB, CellTalkDB, Cui2007, DIP, DLRP, Fantom5, Guide2Pharma, HINT, HPMR, HPRD, ICELLNET, IntAct, KEGG, KEGG-MEDICUS, Kirouac2010, REACH, Ramilowski2015, SIGNOR, SPIKE, STRING, SignaLink3, Sparser, UniProt, Wang, connectomeDB2020, iTALK, scConnect; PMID 8408032, 14604834, 2877871, 1852007, 11287679, 21645859, 26027733, 29483580, 35660159, 8452530, 185, 19258508, 23675206, 32849999, 19029956, 21798082, 12067807, 21071413, 23331499]
- Prkcd (Protein kinase C delta type) inhibits [this gene product] [ACSN, HPRD, PhosphoPoint; PMID 11313945, 11447289, 11940581, 12040186, 12845332, 14585353, 15567848, 16488589, 17496910, 19568798, 19615955, 21386996, 6321473, 8321321, 11884618]
- Prkca inhibits [this gene product] [ACSN; PMID 11313945, 11447289, 11940581, 12040186, 12845332, 14585353, 15567848, 16488589, 17496910, 19568798, 19615955, 21386996, 6321473, 8321321]
- Src (Proto-oncogene tyrosine-protein kinase Src) activates [this gene product] [BEL-Large-Corpus, HPRD, HPRD-phos, PhosphoPoint, PhosphoSite, RLIMS-P, SIGNOR, Wang, iPTMnet, phosphoELM; PMID 17016520, 17389395, 18691976, 20068231, 8940173, 7537849, 7559478, 8550552, 9480911, 15212693, 23472139, 7493944]
- Igf2 (Insulin-like growth factor 2) activates [this gene product] [CellCall, CellChatDB, CellPhoneDB, CellTalkDB, Fantom5, Guide2Pharma, HINT, HPRD, ICELLNET, KEGG, KEGG-MEDICUS, REACH, Ramilowski2015, Reactome, SIGNOR, SPIKE, SignaLink3, UniProt, connectomeDB2020, iTALK, scConnect; PMID 14604834, 9972281, 32459985, 33961781, 30231881, 22810696, 20980691, 11867533, 23331499]
- Mdm2 (E3 ubiquitin-protein ligase Mdm2) activates (majority of sources) or inhibits [this gene product] [BioGRID, HINT, HPRD, Lit-BM-17, SIGNOR, SignaLink3, Wang; PMID 28092675, 36042202, 18632619, 20195357, 12821780, 19165858, 25241761, 17303558, 23331499]
- Shc1 (SHC-transforming protein 1) activates [this gene product] [DIP, HINT, InnateDB, LMPID, Lit-BM-17, SPIKE, Wang; PMID 7559507, 14764897, 15629149, 8776723, 7537849, 7541045, 16113100, 24051437, 17145710]
- Grb10 (Growth factor receptor-bound protein 10) inhibits [this gene product] [DOMINO, HINT, HPRD, KEGG, Lit-BM-17, SIGNOR, SPIKE, Wang; PMID 9506989, 8621530, 8764099, 8776723, 9369444, 12697834, 19165858, 21659604]
- Insr (Insulin receptor) acts on [this gene product] [HINT, HPRD, IntAct, Li2012, NetworKIN, REACH; PMID 26027733, 34591642, 35384245, 35660159, 7895674, 17570479, 30682326]
- Ptpn1 (Tyrosine-protein phosphatase non-receptor type 1) activates (majority of sources) or inhibits [this gene product] [BioGRID, DEPOD, DOMINO, HINT, HPRD, IntAct, Lit-BM-17, SIGNOR, SPIKE, SignaLink3; PMID 8999839, 8702689, 15976035, 16926280, 11884589, 23331499]
- Ptpn11 (Tyrosine-protein phosphatase non-receptor type 11) activates [this gene product] [HINT, HPRD, IntAct, Lit-BM-17, SignaLink3, Wang; PMID 28065597, 7642582, 8895367, 10082579, 11779860, 23331499]
- Nedd4 (E3 ubiquitin-protein ligase NEDD4) activates (majority of sources) or inhibits [this gene product] [HPRD, SignaLink3, Wang; PMID 12697834, 18988627, 19165858, 21071413, 23331499]
- Pten (Phosphatidylinositol 3,4,5-trisphosphate 3-phosphatase and dual-specificity protein phosphatase PTEN) activates [this gene product] [ACSN, Wang; PMID 10648629, 12040186, 15584861, 16288286, 17218262]
- Esr1 (Estrogen receptor) activates [this gene product] [BioGRID, HPRD, InnateDB, Wang; PMID 26348925, 10749889, 16113100, 14764897]
- Ins1 (Insulin-1) activates [this gene product] [CellCall, CellTalkDB, Cellinker, Fantom5, HINT, HPRD, ICELLNET, Ramilowski2015, SIGNOR, SignaLink3, Wang, connectomeDB2020, iTALK; PMID 1851182, 32275863, 18988627, 23331499]
- Ins2 (Insulin-2) activates [this gene product] [CellCall, CellTalkDB, Cellinker, Fantom5, HINT, HPRD, ICELLNET, Ramilowski2015, SIGNOR, SignaLink3, Wang, connectomeDB2020, iTALK; PMID 1851182, 32275863, 18988627, 23331499]
- Rack1 (Small ribosomal subunit protein RACK1) inhibits [this gene product] [BioGRID, HINT, HPRD, InnateDB, SignaLink3, Wang; PMID 11884618, 16382134, 11964397, 23331499]
- Cbl (E3 ubiquitin-protein ligase CBL) inhibits [this gene product] [ACSN, HPRD, Wang; PMID 10514377, 17635922, 18632619]
- Cblb (E3 ubiquitin-protein ligase CBL-B) inhibits [this gene product] [ACSN, SIGNOR, Wang; PMID 10514377, 17635922, 24885194]
- Jak2 (Tyrosine-protein kinase JAK2) inhibits [this gene product] [HINT, HPRD, InnateDB, Wang; PMID 10747872, 9492017, 25211187]
- Socs2 (Suppressor of cytokine signaling 2) activates [this gene product] [HPRD, Lit-BM-17, SignaLink3; PMID 9727029, 16574995, 23331499]
- Camp (Cathelicidin antimicrobial peptide) acts on [this gene product] [CellTalkDB, Fantom5, InnateDB, STRING, iTALK; PMID 32196115, 21685939]
- Cblc (E3 ubiquitin-protein ligase CBL-C) inhibits [this gene product] [ACSN, Wang; PMID 10514377, 17635922]
- Irs4 (Insulin receptor substrate 4) activates [this gene product] [HINT, HPRD, Wang; PMID 11316748, 9553137]
- Kl (Klotho) inhibits [this gene product] [HPRD, KEGG, SPIKE; PMID 18762812, 17684529]
- Arhgef12 acts on [this gene product] [CA1, Cui2007, DOMINO, HPRD, IntAct, Lit-BM-17, PDZBase, SPIKE, Wang; PMID 11724822]
- Cdh1 inhibits [this gene product] [CellTalkDB, Fantom5, Ramilowski2015, STRING, Wang, connectomeDB2020, iTALK; PMID 22479204]
- Csk (Tyrosine-protein kinase CSK) acts on [this gene product] [HPRD, Lit-BM-17, PhosphoPoint, Wang; PMID 10026153]
- Dcn (Decorin) acts on [this gene product] [Cellinker; PMID 23350913]
- Egfr (Epidermal growth factor receptor) inhibits [this gene product] [BioGRID, Wang; PMID 17047074]
- Gnai2 (Guanine nucleotide-binding protein G(i) subunit alpha-2) acts on [this gene product] [CellTalkDB, Fantom5, HPRD, Ramilowski2015, connectomeDB2020, iTALK; PMID 11120746]
- Gpc3 (Glypican-3) acts on [this gene product] [CellTalkDB, Cellinker, Fantom5, Ramilowski2015, connectomeDB2020, iTALK, talklr; PMID 18413366]
- Grk2 (G protein-coupled receptor kinase 2) inhibits [this gene product] [PhosphoSite, SIGNOR, iPTMnet; PMID 22509025]
- Grk6 inhibits [this gene product] [PhosphoSite, SIGNOR, iPTMnet; PMID 22509025]
- Map3k5 (Mitogen-activated protein kinase kinase kinase 5) acts on [this gene product] [HPRD, PhosphoPoint; PMID 12556535]
- Met acts on [this gene product] [Cellinker; PMID 28536399]
- Prkd1 (Serine/threonine-protein kinase D1) acts on [this gene product] [HPRD, PhosphoPoint; PMID 11884618]
- Ptk2 (Focal adhesion kinase 1) activates [this gene product] [SIGNOR; PMID 19545541]
- Snx5 (Sorting nexin-5) inhibits [this gene product] [SIGNOR; PMID 32150533]
- Snx6 (Sorting nexin-6) inhibits [this gene product] [SIGNOR; PMID 32150533]
- Tp53 (Cellular tumor antigen p53) inhibits [this gene product] [BEL-Large-Corpus, Wang; PMID 19738076]
- Signalling regulators without a cited paper, each activates [this gene product]: Brca1, Egf, Ehmt1, Fgf1, Fgf10, Fgf11, Fgf12, Fgf13, Fgf14, Fgf15, Fgf16, Fgf17, Fgf18, Fgf2, Fgf20, Fgf21, Fgf22, Fgf23, Fgf3, Fgf4, Fgf5, Fgf6, Fgf7, Fgf8, Fgf9, Fn1, Hgf, Itgav, Itgb3, Klf6, Mme, Pdgfa, Pdgfb, Pdgfc, Pdgfd, Pelp1, Pgf, Tgfa, Vegfb, Vegfc, Vegfd [Wang]; Kitlg [KEGG]
- Signalling regulators without a cited paper, each inhibits [this gene product]: Ctnna1, Ctnnb1, Ctnnd1, Itch, Nedd4l, Ptprf, Rnf41, Smurf1, Smurf2, Traf6, Wt1, Wwp1 [Wang]; Ppp4r1 [KEGG]
- Tp53 (Cellular tumor antigen p53) represses transcription of [this gene product] [ExTRI, GEREDB, NTNU.Curated, PAZAR, ReMap, RegNetwork, TRED, TRRUST, DoRothEA confidence A; PMID 10023442, 11001824, 12089352, 12444079, 15131018, 16181796, 17014845, 17097318, 17600529, 20633551, 22033326, 24205274, 8710868]
- Sp1 induces transcription of [this gene product] [ExTRI, ReMap, RegNetwork, TFactS, TRED, TRRUST, DoRothEA confidence A; PMID 10720440, 10982795, 15345673, 17014845, 17049831, 17170218, 17486080, 21447702, 7491107, 7497000]
- Wt1 represses transcription of [this gene product] [DoRothEA-A, ExTRI, HTRI, HTRIdb, RegNetwork, TRED, TRRUST, DoRothEA confidence A; PMID 10499530, 11001824, 11896622, 12444079, 15345673, 16698800, 7497000, 7791758, 8390684, 9076342]
- Esr1 (Estrogen receptor) induces transcription of [this gene product] [ExTRI, GEREDB, HTRIdb, PAZAR, ReMap, DoRothEA confidence B; PMID 10982795, 15595626, 16087727, 17170218, 19250214, 20021813, 24281069, 18414489]
- Ar (Androgen receptor) induces transcription of [this gene product] [DoRothEA-A, ExTRI, HTRIdb, ReMap, TRRUST, DoRothEA confidence A; PMID 15033751, 17202144, 19250214, 19318566, 20610535]
- Myb induces transcription of [this gene product] [ExTRI, GEREDB, ReMap, RegNetwork, TRED, DoRothEA confidence B; PMID 10465027, 19427836, 23675407]
- Brca1 (Breast cancer type 1 susceptibility protein homolog) induces transcription of [this gene product] [TRRUST; PMID 11001824, 19223505]
- Egr1 (Early growth response protein 1) induces transcription of [this gene product] [ExTRI, NTNU.Curated, PAZAR, DoRothEA confidence D; PMID 19965784, 22115966]
- Klf6 induces transcription of [this gene product] [ExTRI, GEREDB, ReMap, TRRUST, DoRothEA confidence B; PMID 15131018, 18174288]
- Nkx3-1 (Homeobox protein Nkx-3.1) activates (majority of sources) or inhibits [this gene product] [GOA, TRRUST, DoRothEA confidence D; PMID 18360715, 22179513]
- Vhl (von Hippel-Lindau disease tumor suppressor) represses transcription of [this gene product] [TRRUST; PMID 17486080, 19509240]
- Atm (Serine-protein kinase ATM) regulates transcription of [this gene product] [TRRUST; PMID 11172010]
- E2f1 (Transcription factor E2F1) induces transcription of [this gene product] [PAZAR, ReMap, TFactS, DoRothEA confidence B; PMID 19703789]
- Foxo1 (Forkhead box protein O1) induces transcription of [this gene product] [ExTRI, JASPAR, NTNU.Curated, ReMap, DoRothEA confidence C; PMID 11735247]
- Foxp3 (Forkhead box protein P3) regulates transcription of [this gene product] [HTRIdb; PMID 20554955]
- Pbx1 (Pre-B-cell leukemia transcription factor 1) induces transcription of [this gene product] [Pavlidis2021; PMID 17082260]
- Pgr (Progesterone receptor) induces transcription of [this gene product] [ExTRI, NTNU.Curated, ReMap, DoRothEA confidence D; PMID 14534541]
- Rela (Transcription factor p65) represses transcription of [this gene product] [ExTRI, NTNU.Curated, ReMap, DoRothEA confidence D; PMID 23416929]
- Binding partners, no direction known: Kcnip3 [HuRI, IntAct; PMID 25416956, 32296183]

Target: Igf1r
Identifier: E9QNX9